Type II diabetes mellitus
Organism: Sus scrofa. WikiPathways WP1584.
This pathway was inferred from Homo sapiens pathway WP1584.gpml (WP1584_r139943) with a 92.0% conversion rate.
Classified as: cell of skeletal muscle; hyperglycemia; hepatocyte; type B pancreatic cell; disease pathway; fat cell; type 2 diabetes mellitus pathway; diabetes mellitus

Insulin resistance is strongly associated with type II diabetes. "Diabetogenic" factors including FFA, TNFalpha and cellular stress induce insulin resistance through inhibition of IRS1 functions. Serine/threonine phosphorylation, interaction with SOCS, regulation of the expression, modification of the cellular localization, and degradation represent the molecular mechanisms stimulated by them. Various kinases (ERK, JNK, IKKbeta, PKCzeta, PKCtheta and mTOR) are involved in this process.

The development of type II diabetes requires impaired beta-cell function. Chronic hyperglycemia has been shown to induce multiple defects in beta-cells. Hyperglycemia has been proposed to lead to large amounts of reactive oxygen species (ROS) in beta-cells, with subsequent damage to cellular components including PDX-1. Loss of PDX-1, a critical regulator of insulin promoter activity, has also been proposed as an important mechanism leading to beta-cell dysfunction.

 Although there is little doubt as to the importance of genetic factors in type II diabetes, genetic analysis is difficult due to complex interaction among multiple susceptibility genes and between genetic and environmental factors. Genetic studies have therefore given very diverse results. Kir6.2 and IRS are two of the candidate genes. It is known that Kir6.2 and IRS play central roles in insulin secretion and insulin signal transmission, respectively.

Source: KEGG.

Proteins on this pathway have targeted assays available via the CPTAC Assay Portal.

Interactions (the order is not curated; it follows the arrows of the diagram):
1. Obesity inhibits ADIPOQ
2. ADIPOQ leads to SLC2A4 (dashed line)
3. SLC2A4 leads to Insulin resistance (dashed line)
4. Insulin resistance leads to Transient hyperglycemia hyperinsulinism
5. Transient hyperglycemia hyperinsulinism leads to Type II diabetes (dashed line)
6. INS leads to INSR
7. INSR leads to IRS1
8. INSR leads to MAPK1 (dashed line)
9. IRS1 leads to PIK3R5
10. PIK3R5 leads to SLC2A4 (dashed line)
11. PIK3R5 leads to PRKCZ (dashed line)
12. PIK3R5 leads to Insulin resistance (dashed line)
13. PRKCZ inhibits IRS1
14. MAPK1 inhibits IRS1 (dashed line)
15. SOCS4 inhibits INSR
16. SOCS4 inhibits IRS1
17. FFA leads to (MAPK8, IKBKB) (dashed line)
18. Obesity leads to (TNF, FFA)
19. TNF leads to MAPK8 (dashed line)
20. TNF leads to MTOR (dashed line)
21. Glucose leads to [Apoptosis] (dashed line)
22. [Apoptosis] leads to Impaired insulin secretion (dashed line)
23. Impaired insulin secretion leads to Transient hyperglycemia hyperinsulinism
24. PRKCD inhibits IRS1 + Insulin resistance
25. INS leads to Impaired insulin secretion (dashed line)
26. Ca²⁺ leads to INS (dashed line)
27. Glucose leads to GK (catalysed by SLC2A2)
28. GK leads to PHKA2 (dashed line)
29. PHKA2 leads to Pyruvate
30. Pyruvate leads to ATP + Impaired insulin secretion (dashed line)

Also drawn, without a connecting line: Maturity-onset diabetes of the young; MAPK8; SURF1; KCNJ11

Genes and proteins (22): KCNJ11, TNF, INSR, MAPK1, MAFA, SLC2A4, SLC2A2, PRKCZ, INS, PIK3R5, ADIPOQ, PHKA2, MAPK8, GK, IKBKB, CACNA1A, SOCS4, IRS1, MTOR, PDX1, PRKCD, SURF1

Metabolites: Glucose (ChEBI 17234), Ca²⁺ (HMDB0000464), Pyruvate (HMDB0000243), ATP (HMDB0000538), Glucose (HMDB0000122), FFA (ChEBI 17234)

Linked pathways: Apoptosis; Insulin signaling
Diagram labels: Adipocyte, hepatocyte, or skeletal muscle cell; Adipocytokine signaling pathway; Ca²⁺ dependent; (hyperglycemia); Glycation, hexosamine pathway, respiratory chain; ROS; DNA; Prevention of membrane depolarization; Pancreatic beta cell
References:
- Kaneto H et al. (2005) Oxidative stress, ER stress, and the JNK pathway in type 2 diabetes. J Mol Med (Berl). PMID 15759102
- Chandra J et al. (2001) Role of apoptosis in pancreatic beta-cell death in diabetes. Diabetes. PMID 11272200
- Henquin JC (2000) Triggering and amplifying pathways of regulation of insulin secretion by glucose. Diabetes. PMID 11078440
- Gual P et al. (2005) Positive and negative regulation of insulin signaling through IRS-1 phosphorylation. Biochimie. PMID 15733744